ADP-L-glycero-beta-D-manno-heptose biosynthesis in Sinobacterium caligoides

Class: Nucleotide-sugar biosynthesis. Proteins placed by automatic annotation (unreviewed entries).

Sub-pathway: ADP-L-glycero-beta-D-manno-heptose from D-glycero-beta-D-manno-heptose 7-phosphate
Step 3 of 4: D-glycero-beta-D-manno-heptose 1-phosphate adenylyltransferase (EC 2.7.7.70); D-glycero-beta-D-manno-heptose-7-phosphate kinase (EC 2.7.1.167). Genes: hldE (EDC56_3054, A0A3N2DGE5)
  D-glycero-beta-D-manno-heptose 1-phosphate + ATP + H(+) = ADP-D-glycero-beta-D-manno-heptose + diphosphate [RHEA:27465]
  D-glycero-beta-D-manno-heptose 7-phosphate + ATP = D-glycero-beta-D-manno-heptose 1,7-bisphosphate + ADP + H(+) [RHEA:27473]
